Pathway: Mismatch repair - Acinetobacter zhairuonensis
KEGG pathway azu03430
Organism: Acinetobacter zhairuonensis (Prokaryotes > Bacteria > other Gammaproteobacteria > Acinetobacter)
Genes are placed on KEGG's reference pathway by orthology. The organism may not use every step.
Only part of this genome's gene assignments is listed here.
Class: Genetic Information Processing > Replication and repair

DNA mismatch repair (MMR) is a highly conserved biological pathway that plays a key role in maintaining genomic stability. MMR corrects DNA mismatches generated during DNA replication, thereby preventing mutations from becoming permanent in dividing cells. MMR also suppresses homologous recombination and was recently shown to play a role in DNA damage signaling. Defects in MMR are associated with genome-wide instability, predisposition to certain types of cancer including HNPCC, resistance to certain chemotherapeutic agents, and abnormalities in meiosis and sterility in mammalian systems. The Escherichia coli MMR pathway has been extensively studied and is well characterized. In E. coli, the mismatch-activated MutS-MutL-ATP complex licenses MutH to incise the nearest unmethylated GATC sequence. UvrD and an exonuclease generate a gap. This gap is filled by pol III and DNA ligase. The GATC sites are then methylated by Dam. Several human MMR proteins have been identified based on their homology to E. coli MMR proteins. These include human homologs of MutS and MutL. Although E. coli MutS and MutL proteins are homodimers, human MutS and MutL homologs are heterodimers. The role of hemimethylated dGATC sites as a signal for strand discrimination is not conserved from E. coli to human. Human MMR is presumed to be nick-directed in vivo, and is thought to discriminate daughter and template strands using a strand-specific nick.

## Genes
* ligA (ACJQW4_01815): DNA ligase (NAD+) [K01972; EC 6.5.1.2]
* dnaE (ACJQW4_15960): DNA polymerase III subunit alpha [K02337; EC 2.7.7.7]
* dnaN (ACJQW4_05285): DNA polymerase III subunit beta [K02338; EC 2.7.7.7]
* mutS (ACJQW4_11545): DNA mismatch repair protein MutS [K03555]
* xseB (ACJQW4_12600): exodeoxyribonuclease VII small subunit [K03602; EC 3.1.11.6]
